Hopanoid biosynthesis in Actinocatenispora thailandica

Class: Secondary metabolite biosynthesis. Proteins placed by automatic annotation (unreviewed entries).

Other members. Genes: Athai_51160 (A0A7R7I024)
